Photosystem I in Anaerohalosphaera lusitana ST-NAGAB-D1

Genome GCF_002007645.1 (Planctomycetota); 1 of 17 orthologous groups present.

- Ycf37, Photosystem I assembly protein Ycf37, contains TPR repeats (COG5714): STSP2_RS00830 (WP_146658943.1, 485 aa), STSP2_RS02550 (WP_146659577.1, 464 aa)
Not found in this genome: PsaA (COG5701), PsaB (COG5702), PsaC (COG5703), PsaD (COG5704), PsaE (COG5705), PsaF (COG5706), PsaI (COG5707), PsaJ (COG5708), PsaK (COG5709), PsaL (COG5710), PsaM (COG5711), Ycf4 (COG5712), Ycf3 (COG5713), Ycf33 (COG5715), LHCA5 (COG5743), PsaX (COG5745)
